D-alanine biosynthesis in Nitrogeniibacter mangrovi

Class: Amino-acid biosynthesis. Proteins placed by automatic annotation (unreviewed entries).

Sub-pathway: D-alanine from L-alanine
Step 1 of 1: alanine racemase (EC 5.1.1.1). Genes: alr (G3580_17360, A0A6C1BA30)
  L-alanine = D-alanine [RHEA:20249]
